Pathway: Peptidoglycan biosynthesis - Spiroplasma poulsonii
KEGG pathway spou00550
Organism: Spiroplasma poulsonii (Prokaryotes > Bacteria > Mycoplasmatota > Spiroplasma)
Derived from the reference map by orthology, which does not show that the pathway is active here.
Only part of this genome's gene assignments is listed here.
Class: Metabolism > Glycan biosynthesis and metabolism

Reactions
- di-trans,poly-cis-Undecaprenol => di-trans,poly-cis-Undecaprenyl phosphate. ATP + di-trans,poly-cis-Undecaprenol <=> ADP + di-trans,poly-cis-Undecaprenyl phosphate (R05626, EC 2.7.1.66). Catalysed by undecaprenol kinase: MNU24_00055.
- trans,trans-Farnesyl diphosphate => di-trans,poly-cis-Undecaprenyl diphosphate. trans,trans-Farnesyl diphosphate + 8 Isopentenyl diphosphate <=> di-trans,poly-cis-Undecaprenyl diphosphate + 8 Diphosphate (R06447, EC 2.5.1.31). Catalysed by undecaprenyl diphosphate synthase: uppS (MNU24_06950).
